# protein > degradation > aspartate protease;RNA > regulation of transcription

Organism: Chlamydomonas reinhardtii
Source: MapMan bin assignment (MapMan 3, JGI v5.5)

protein > degradation > aspartate protease;RNA > regulation of transcription > unclassified (2):
- CHLRE_01g026500v5 (uncharacterized protein)
- CHLRE_01g051950v5 (uncharacterized protein)

Parent bin: protein > degradation > aspartate protease;RNA
Child terms with annotated genes: protein > degradation > aspartate protease;RNA > regulation of transcription > unclassified (2)
